AGORA2 Bacteroides fragilis ERR2230137: Glycolysis/gluconeogenesis
Organism: Bacteroides fragilis ERR2230137
24 reactions and 31 genes.

1. Acetyl Coenzyme A Synthetase, EC 6.2.1.1
   Acetate + ATP + Coenzyme A → Acetyl-CoA + AMP + Diphosphate  (cytosol)

2. pyruvate dehydrogenase (dihydrolipoamide) reversible, EC 2.3.1.12
   S-Acetyldihydrolipoamide + Coenzyme A ⇌ Acetyl-CoA + dihydrolipoamide  (cytosol)
   Genes: ERR2230137.contigs.RAST.CDS.1219

3. pyruvate dehydrogenase (dihydrolipoamide dehydrogenase), EC 1.8.1.4
   dihydrolipoamide + Nicotinamide adenine dinucleotide → proton + lipoamide + Nicotinamide adenine dinucleotide - reduced  (cytosol)
   Genes: ERR2230137.contigs.RAST.CDS.2104 or ERR2230137.contigs.RAST.CDS.1216 or ERR2230137.contigs.RAST.CDS.4225

4. alcohol dehydrogenase (ethanol), EC 1.1.1.1, 1.1.1.71
   Ethanol + Nicotinamide adenine dinucleotide ⇌ Acetaldehyde + proton + Nicotinamide adenine dinucleotide - reduced  (cytosol)
   Genes: ERR2230137.contigs.RAST.CDS.1454 or ERR2230137.contigs.RAST.CDS.4275

5. Enolase, EC 4.2.1.11
   D-Glycerate 2-phosphate ⇌ Water + Phosphoenolpyruvate  (cytosol)
   Genes: ERR2230137.contigs.RAST.CDS.2355

6. Pyruvate Kinase, EC 2.7.1.40
   ADP + proton + Phosphoenolpyruvate → ATP + Pyruvate  (cytosol)
   Genes: ERR2230137.contigs.RAST.CDS.2471

7. Pyruvate,phosphate dikinase., EC 2.7.9.1
   ATP + hydrogenphosphate + Pyruvate → AMP + proton + Phosphoenolpyruvate + Diphosphate  (cytosol)
   Genes: ERR2230137.contigs.RAST.CDS.2271

8. phosphoenolpyruvate synthase, EC 2.7.9.2
   ATP + Water + Pyruvate → AMP + 2 proton + Phosphoenolpyruvate + hydrogenphosphate  (cytosol)
   Genes: ERR2230137.contigs.RAST.CDS.3659

9. aldose 1-epimerase (glucose), reversible, EC 5.1.3.3
   beta D-glucose ⇌ D-glucose  (cytosol)
   Genes: ERR2230137.contigs.RAST.CDS.511 or ERR2230137.contigs.RAST.CDS.2205 or ERR2230137.contigs.RAST.CDS.1251

10. Hexokinase (D-Glucose:ATP), EC 2.7.1.1, 2.7.1.2
   ATP + D-glucose → ADP + D-Glucose 6-phosphate + proton  (cytosol)
   Genes: ERR2230137.contigs.RAST.CDS.2825 or ERR2230137.contigs.RAST.CDS.1309

11. alpha-D-Glucose 6-phosphate ketol-isomerase, EC 5.3.1.9
   D-Glucose 6-phosphate ⇌ beta-D-glucose 6-phosphate  (cytosol)
   Genes: ERR2230137.contigs.RAST.CDS.3487

12. beta-D-Glucose 6-phosphate ketol-isomerase, EC 5.3.1.9
   beta-D-glucose 6-phosphate ⇌ D-Fructose 6-phosphate  (cytosol)
   Genes: ERR2230137.contigs.RAST.CDS.3487

13. Phosphofructokinase, EC 2.7.1.11
   ATP + D-Fructose 6-phosphate → ADP + D-Fructose 1,6-bisphosphate + proton  (cytosol)
   Genes: ERR2230137.contigs.RAST.CDS.4435 or ERR2230137.contigs.RAST.CDS.4705 or ERR2230137.contigs.RAST.CDS.3554

14. Fructose-Bisphosphate Aldolase, EC 4.1.2.13
   D-Fructose 1,6-bisphosphate ⇌ Dihydroxyacetone phosphate + Glyceraldehyde 3-phosphate  (cytosol)
   Genes: ERR2230137.contigs.RAST.CDS.2608 or (ERR2230137.contigs.RAST.CDS.4439 or ERR2230137.contigs.RAST.CDS.1631)

15. Triose-Phosphate Isomerase, EC 5.3.1.1
   Dihydroxyacetone phosphate ⇌ Glyceraldehyde 3-phosphate  (cytosol)
   Genes: ERR2230137.contigs.RAST.CDS.454

16. Glyceraldehyde-3-Phosphate Dehydrogenase, EC 1.2.1.12, 1.2.1.59
   Glyceraldehyde 3-phosphate + Nicotinamide adenine dinucleotide + hydrogenphosphate ⇌ 3-Phospho-D-glyceroyl phosphate + proton + Nicotinamide adenine dinucleotide - reduced  (cytosol)
   Genes: ERR2230137.contigs.RAST.CDS.1986

17. Phosphoglycerate Kinase, EC 2.7.2.3
   3-Phospho-D-glycerate + ATP ⇌ 3-Phospho-D-glyceroyl phosphate + ADP  (cytosol)
   Genes: ERR2230137.contigs.RAST.CDS.899

18. Fructose-Bisphosphatase, EC 3.1.3.11
   D-Fructose 1,6-bisphosphate + Water → D-Fructose 6-phosphate + hydrogenphosphate  (cytosol)
   Genes: ERR2230137.contigs.RAST.CDS.832

19. Glucose-6-Phosphate Isomerase, EC 5.3.1.9
   D-Glucose 6-phosphate ⇌ D-Fructose 6-phosphate  (cytosol)
   Genes: ERR2230137.contigs.RAST.CDS.3487

20. phosphoglucomutase, EC 5.4.2.2
   beta D-Glucose 1-phosphate ⇌ beta-D-glucose 6-phosphate  (cytosol)
   Genes: ERR2230137.contigs.RAST.CDS.3485

21. Phosphoglucomutase, EC 5.4.2.2, 5.4.2.5, 5.4.2.8
   D-Glucose 1-phosphate ⇌ D-Glucose 6-phosphate  (cytosol)

22. ATPD-glucose 6-phosphotransferase, EC 2.7.1.1
   ATP + beta D-glucose → ADP + beta-D-glucose 6-phosphate + proton  (cytosol)
   Genes: ERR2230137.contigs.RAST.CDS.2825 or ERR2230137.contigs.RAST.CDS.1309

23. Phosphofructokinase, EC 2.7.1.11
   ATP + D-Tagatose 6-phosphate → ADP + proton + D-Tagatose 1,6-biphosphate  (cytosol)
   Genes: ERR2230137.contigs.RAST.CDS.3554 or ERR2230137.contigs.RAST.CDS.4435 or ERR2230137.contigs.RAST.CDS.4705

24. Phosphoglycerate Mutase, EC 5.4.2.1, 5.4.2.11, 5.4.2.12
   D-Glycerate 2-phosphate ⇌ 3-Phospho-D-glycerate  (cytosol)
   Genes: (ERR2230137.contigs.RAST.CDS.4438 or ERR2230137.contigs.RAST.CDS.3946 or ERR2230137.contigs.RAST.CDS.1630) or ERR2230137.contigs.RAST.CDS.4773